EMBL GEMs Pedobacter glucosidilyticus DSM 23534: Cofactor and Prosthetic Group Biosynthesis
Organism: Pedobacter glucosidilyticus DSM 23534
118 reactions and 99 genes.
The model file names no subsystems; reactions are grouped by the subsystem or pathway that their identifiers have in BiGG, VMH, KEGG or MetaCyc, so a group may be only a fragment of its pathway.

reaction | equation | compartment | EC | gene rule | PMID
ADCS: 4-amino-4-deoxychorismate synthase | Chorismate + L-Glutamine -> 4-amino-4-deoxychorismate + L-Glutamate | cytosol | 2.6.1.85 | WP_026902591.1 and WP_026902849.1 | -
ADCL: 4-aminobenzoate synthase | 4-amino-4-deoxychorismate -> 4-Aminobenzoate + H+ + Pyruvate | cytosol | 4.1.3.38 | WP_026902579.1 or WP_026904953.1 | -
DHPS2: Dihydropteroate synthase | 4-Aminobenzoate + 6-hydroxymethyl-dihydropterin pyrophosphate -> Dihydropteroate + Diphosphate | cytosol | 2.5.1.15 | WP_036691959.1 | -
DHFS: Dihydrofolate synthase | ATP + Dihydropteroate + L-Glutamate -> ADP + 7,8-Dihydrofolate + H+ + Phosphate | cytosol | 6.3.2.17 | WP_051290987.1 | -
DHFR: Dihydrofolate reductase | 7,8-Dihydrofolate + H+ + Nicotinamide adenine dinucleotide phosphate - reduced <-> Nicotinamide adenine dinucleotide phosphate + 5,6,7,8-Tetrahydrofolate | cytosol | 1.5.1.3 | WP_026904719.1 | -
DXPS: 1-deoxy-D-xylulose 5-phosphate synthase | Glyceraldehyde 3-phosphate + H+ + Pyruvate -> CO2 + 1-deoxy-D-xylulose 5-phosphate | cytosol | 2.2.1.7 | WP_026905168.1 | -
DXPRIi: 1-deoxy-D-xylulose reductoisomerase | 1-deoxy-D-xylulose 5-phosphate + H+ + Nicotinamide adenine dinucleotide phosphate - reduced -> 2-C-methyl-D-erythritol 4-phosphate + Nicotinamide adenine dinucleotide phosphate | cytosol | 1.1.1.267 | WP_026904530.1 | -
MEPCT: 2-C-methyl-D-erythritol 4-phosphate cytidylyltransferase | 2-C-methyl-D-erythritol 4-phosphate + CTP + H+ -> 4-(cytidine 5'-diphospho)-2-C-methyl-D-erythritol + Diphosphate | cytosol | 2.7.7.60 | WP_026902461.1 | -
CDPMEK: 4-(cytidine 5'-diphospho)-2-C-methyl-D-erythritol kinase | 4-(cytidine 5'-diphospho)-2-C-methyl-D-erythritol + ATP -> 2-phospho-4-(cytidine 5'-diphospho)-2-C-methyl-D-erythritol + ADP + H+ | cytosol | 2.7.1.148 | WP_026904721.1 | -
MECDPS: 2-C-methyl-D-erythritol 2,4-cyclodiphosphate synthase | 2-phospho-4-(cytidine 5'-diphospho)-2-C-methyl-D-erythritol -> 2-C-methyl-D-erythritol 2,4-cyclodiphosphate + CMP | cytosol | 4.6.1.12 | WP_026905269.1 | -
PDX5PS: Pyridoxine 5'-phosphate synthase | 1-deoxy-D-xylulose 5-phosphate + Nicotinamide adenine dinucleotide + O-Phospho-4-hydroxy-L-threonine -> CO2 + H+ + 2 H2O + Nicotinamide adenine dinucleotide - reduced + Pyridoxine 5'-phosphate + Phosphate | cytosol | - | WP_026903137.1 or WP_026905224.1 or (WP_026902965.1 and WP_026903137.1) or (WP_026902965.1 and WP_026905224.1) | -
PDX5POi: Pyridoxine 5'-phosphate oxidase | O2 + Pyridoxine 5'-phosphate -> Hydrogen peroxide + Pyridoxal 5'-phosphate | cytosol | 1.4.3.5 | WP_026903625.1 or WP_026905137.1 or WP_026905138.1 | -
ALATA_D2: D-alanine transaminase | D-Alanine + Pyridoxal 5'-phosphate -> Pyridoxamine 5'-phosphate + Pyruvate | cytosol | - | WP_026905166.1 | -
HYPOE: Hypothetical enyme | H2O + Pyridoxamine 5'-phosphate -> Phosphate + Pyridoxamine | cytosol | 3.1.3.74 | - | -
PYAM5PO: Pyridoxamine 5'-phosphate oxidase | H2O + O2 + Pyridoxamine 5'-phosphate -> Hydrogen peroxide + Ammonium + Pyridoxal 5'-phosphate | cytosol | 1.4.3.5 | WP_026903625.1 or WP_026905137.1 or WP_026905138.1 | -
ALATA_L2: Alanine transaminase | L-Alanine + Pyridoxal 5'-phosphate -> Pyridoxamine 5'-phosphate + Pyruvate | cytosol | - | WP_026905166.1 | -
THZPSN3: Thiazole phosphate synthesis | ATP + Dehydroglycine + 1-deoxy-D-xylulose 5-phosphate + H+ + IscS with bound sulfur + Nicotinamide adenine dinucleotide phosphate - reduced -> 4-Methyl-5-(2-phosphoethyl)-thiazole + AMP + CO2 + 2 H2O + IscS sulfur acceptor protein + Nicotinamide adenine dinucleotide phosphate + Diphosphate | cytosol | - | - | -
TMPPP: Thiamine-phosphate diphosphorylase | 2-Methyl-4-amino-5-hydroxymethylpyrimidine diphosphate + 4-Methyl-5-(2-phosphoethyl)-thiazole + H+ -> Diphosphate + Thiamin monophosphate | cytosol | 2.5.1.3 | WP_026903369.1 or WP_036692027.1 | -
TMPK: Thiamine-phosphate kinase | ATP + Thiamin monophosphate -> ADP + Thiamine diphosphate | cytosol | 2.7.4.16 | WP_026904233.1 | -
ICYSDS: ISC Cysteine desulfuration | L-Cysteine + IscS sulfur acceptor protein -> L-Alanine + IscS with bound sulfur | cytosol | - | WP_026903655.1 or WP_026904800.1 | -
I2FE2SR: ISC [2Fe-2S] regeneration | [2Fe-1S] desulfurated iron-sulfur cluster + IscS with bound sulfur + IscU scaffold protein -> 4 H+ + IscS sulfur acceptor protein + IscU with bound [2Fe-2S] cluster | cytosol | - | WP_026903654.1 and WP_026903655.1 | -
I2FE2SS2: ISC [2Fe-2S] Synthesis II | Flavin adenine dinucleotide reduced + 2 Fe2+ + 2 IscS with bound sulfur + IscU with bound [2Fe-2S] cluster -> Flavin adenine dinucleotide oxidized + 6 H+ + 2 IscS sulfur acceptor protein + IscU with two bound [2Fe-2S] clusters | cytosol | - | - | -
I4FE4SR: ISC [4Fe-4S] Reduction | Flavin adenine dinucleotide reduced + 2 H+ + IscU with two bound [2Fe-2S] clusters -> Flavin adenine dinucleotide oxidized + IscU with bound [4Fe-4S] cluster | cytosol | - | WP_026903654.1 | -
I4FE4ST: ISC [4Fe-4S] Transfer | 4 H+ + IscU with bound [4Fe-4S] cluster -> [4Fe-4S] iron-sulfur cluster + IscU scaffold protein | cytosol | - | WP_026903653.1 and WP_026903654.1 | -
LIPOS: Lipoate synthase | [4Fe-4S] iron-sulfur cluster + 2 S-Adenosyl-L-methionine + H+ + Nicotinamide adenine dinucleotide + Octanoate (protein bound) -> [2Fe-2S] iron-sulfur cluster + 2 5'-Deoxyadenosine + 2 Fe2+ + Lipoate (protein bound) + 2 L-Methionine + Nicotinamide adenine dinucleotide - reduced | cytosol | - | WP_026905141.1 | -
BTS5: Biotin synthase | [2Fe-2S] iron-sulfur cluster + S-Adenosyl-L-methionine + Dethiobiotin -> [2Fe-1S] desulfurated iron-sulfur cluster + Biotin + 5'-Deoxyadenosine + H+ + L-Methionine | cytosol | - | WP_081659285.1 | -
BTS3r: Biotin synthase | Dethiobiotin + 2 Sulfur <-> Biotin + Hydrogen sulfide | cytosol | 2.8.1.6 | - | -
5DOAN: 5'-deoxyadenosine nuclosidase | 5'-Deoxyadenosine + H2O -> 5'-deoxyribose + Adenine | cytosol | - | - | -
FCLT: Ferrochelatase | Fe2+ + Protoporphyrin -> 2 H+ + Protoheme | cytosol | 4.99.1.1 | WP_026903524.1 | -
SHCHF: Sirohydrochlorin ferrochelatase | Fe2+ + Sirohydrochlorin -> 3 H+ + Siroheme | cytosol | 4.99.1.4 | WP_026903453.1 or WP_026904445.1 | -
I2FE2ST: ISC [2Fe-2S] Transfer | 4 H+ + IscU with bound [2Fe-2S] cluster -> [2Fe-2S] iron-sulfur cluster + IscU scaffold protein | cytosol | - | WP_026903653.1 and WP_026903654.1 | -
MOADSUx: MoaD sulfuration (nadh, assumed) | IscS with bound sulfur + MoaD Protein with bound AMP + Nicotinamide adenine dinucleotide - reduced -> AMP + IscS sulfur acceptor protein + MoaD Protein with thiocarboxylate + Nicotinamide adenine dinucleotide | cytosol | - | - | -
MPTS: Molybdopterin synthase | Cyclic pyranopterin monophosphate + Cu2+ + 2 MoaD Protein with thiocarboxylate -> 5 H+ + 2 MoaD Protein with carboxylate + Molybdopterin | cytosol | - | - | -
MPTSS: Molybdopterin synthase sulfurylase | ATP + H+ + MoaD Protein with carboxylate -> MoaD Protein with bound AMP + Diphosphate | cytosol | - | WP_026904016.1 | -
MPTAT: Molybdopterin adenylyltransferase | ATP + H+ + Molybdopterin -> Adenylated molybdopterin + Diphosphate | cytosol | 2.7.7.75 | WP_026903450.1 | -
BMOCOS: Bis-molybdenum cofactor synthase | Molybdenum cofactor + Adenylated molybdopterin -> AMP + Bis-molybdenum cofactor + Cu2+ | cytosol | - | WP_026903449.1 | -
BMOGDS1: Bis-molybdopterin guanine dinucleotide synthase (single GDP) | Bis-molybdenum cofactor + GTP + H+ -> Bis-molybdopterin mono-guanine dinucleotide + Diphosphate | cytosol | - | WP_036692080.1 | -
BMOGDS2: Bis-molybdopterin guanine dinucleotide synthase | Bis-molybdopterin mono-guanine dinucleotide + GTP + H+ -> Bis-molybdopterin guanine dinucleotide + Diphosphate | cytosol | - | WP_036692080.1 | -
MOCOS: Molybdenum cofactor synthase | 2 H+ + Molybdate + Adenylated molybdopterin -> AMP + Cu2+ + H2O + Molybdenum cofactor | cytosol | - | WP_026903449.1 | -
GLUTRS: Glutamyl-tRNA synthetase | ATP + L-Glutamate + TRNA (Glu) -> AMP + L-Glutamyl-tRNA(Glu) + Diphosphate | cytosol | 6.1.1.24 | WP_026902688.1 | -
GLUTRR: Glutamyl-tRNA reductase | L-Glutamyl-tRNA(Glu) + H+ + Nicotinamide adenine dinucleotide phosphate - reduced -> L-Glutamate 1-semialdehyde + Nicotinamide adenine dinucleotide phosphate + TRNA (Glu) | cytosol | 1.2.1.70 | WP_026904633.1 | -
G1SAT: Glutamate-1-semialdehyde aminotransferase | L-Glutamate 1-semialdehyde <-> 5-Amino-4-oxopentanoate | cytosol | 5.4.3.8 | WP_026904636.1 | -
PPBNGS: Porphobilinogen synthase | 2 5-Amino-4-oxopentanoate -> H+ + 2 H2O + Porphobilinogen | cytosol | 4.2.1.24 | WP_036692789.1 | -
HMBS: Hydroxymethylbilane synthase | H2O + 4 Porphobilinogen -> Hydroxymethylbilane + 4 Ammonium | cytosol | 4.3.1.8 | WP_026904634.1 | -
UPP3S: Uroporphyrinogen-III synthase | Hydroxymethylbilane -> H2O + Uroporphyrinogen III | cytosol | 4.2.1.75 | WP_026903453.1 | -
UPP3MT: Uroporphyrinogen methyltransferase | 2 S-Adenosyl-L-methionine + Uroporphyrinogen III -> 2 S-Adenosyl-L-homocysteine + Dihydrosirohydrochlorin + H+ | cytosol | 2.1.1.107 | WP_026903453.1 or WP_026904445.1 | -
SHCHD2: Sirohydrochlorin dehydrogenase (NAD) | Dihydrosirohydrochlorin + Nicotinamide adenine dinucleotide -> H+ + Nicotinamide adenine dinucleotide - reduced + Sirohydrochlorin | cytosol | 1.3.1.76 | WP_026903453.1 or WP_026904445.1 | -
UPPDC1: Uroporphyrinogen decarboxylase (uroporphyrinogen III) | 4 H+ + Uroporphyrinogen III -> 4 CO2 + Coproporphyrinogen III | cytosol | 4.1.1.37 | WP_026904640.1 | -
CPPPGO: Coproporphyrinogen oxidase (O2 required) | Coproporphyrinogen III + 2 H+ + O2 -> 2 CO2 + 2 H2O + Protoporphyrinogen IX | cytosol | 1.3.3.3 | WP_026903306.1 or WP_026903582.1 | -
PPPGO: Protoporphyrinogen oxidase (aerobic) | 1.5 O2 + Protoporphyrinogen IX -> 3 H2O + Protoporphyrin | cytosol | 1.3.3.4 | WP_026904641.1 or WP_026904818.1 | -
CPPPGO2: Oxygen Independent coproporphyrinogen-III oxidase | 2 S-Adenosyl-L-methionine + Coproporphyrinogen III -> 2 CO2 + 2 5'-Deoxyadenosine + 2 L-Methionine + Protoporphyrinogen IX | cytosol | 1.3.99.22 | WP_026903215.1 | -
OHPBAT: O-Phospho-4-hydroxy-L-threonine:2-oxoglutarate aminotransferase | L-Glutamate + 2-Oxo-3-hydroxy-4-phosphobutanoate <-> 2-Oxoglutarate + O-Phospho-4-hydroxy-L-threonine | cytosol | 2.6.1.52 | WP_026904399.1 | -
4HTHRS: 4-Hydroxy-L-threonine synthase | H2O + O-Phospho-4-hydroxy-L-threonine -> 4-Hydroxy-L-threonine + Phosphate | cytosol | 4.2.3.1 | WP_026905191.1 | -
4HTHRK: 4-Hydroxy-L-threonine kinase | 4-Hydroxy-L-threonine + ATP -> ADP + H+ + O-Phospho-4-hydroxy-L-threonine | cytosol | 2.7.1 | - | -
AMPMS: 4-amino-2-methyl-5-phosphomethylpyrimidine synthetase | 5-amino-1-(5-phospho-D-ribosyl)imidazole + H2O -> 4-Amino-2-methyl-5-phosphomethylpyrimidine + 2 Formate + 4 H+ | cytosol | - | WP_026903366.1 | -
PMPK: Phosphomethylpyrimidine kinase | 4-Amino-2-methyl-5-phosphomethylpyrimidine + ATP -> 2-Methyl-4-amino-5-hydroxymethylpyrimidine diphosphate + ADP | cytosol | 2.7.4.7 | WP_036692027.1 | -
AMPMS2: 4-amino-2-methyl-5-phosphomethylpyrimidine synthetase | 5-amino-1-(5-phospho-D-ribosyl)imidazole + H2O + Nicotinamide adenine dinucleotide -> 4-Amino-2-methyl-5-phosphomethylpyrimidine + 2 Formate + 3 H+ + Nicotinamide adenine dinucleotide - reduced | cytosol | - | WP_026903366.1 | -
ASP1DC: Aspartate 1-decarboxylase | L-Aspartate + H+ -> Beta-Alanine + CO2 | cytosol | 4.1.1.15 | WP_026902731.1 | -
PANTS: Pantothenate synthase | Beta-Alanine + ATP + (R)-Pantoate -> AMP + H+ + (R)-Pantothenate + Diphosphate | cytosol | 6.3.2.1 | WP_026902732.1 | -
PNTK: Pantothenate kinase | ATP + (R)-Pantothenate -> D-4'-Phosphopantothenate + ADP + H+ | cytosol | 2.7.1.33 | WP_026904044.1 or WP_036693402.1 | -
ASPO3: L-aspartate oxidase | L-Aspartate + Ubiquinone-8 -> H+ + Iminoaspartate + Ubiquinol-8 | cytosol | - | WP_026904230.1 | -
QULNS: Quinolinate synthase | Dihydroxyacetone phosphate + Iminoaspartate -> 2 H2O + Phosphate + Quinolinate | cytosol | 2.5.1.72 | WP_026904231.1 | -
NNDPR: Nicotinate-nucleotide diphosphorylase (carboxylating) | 2 H+ + 5-Phospho-alpha-D-ribose 1-diphosphate + Quinolinate -> CO2 + Nicotinate D-ribonucleotide + Diphosphate | cytosol | 2.4.2.19 | WP_026902616.1 | -
ASPO4: L-aspartate oxidase | L-Aspartate + Menaquinone 8 -> H+ + Iminoaspartate + Menaquinol 8 | cytosol | - | WP_026904230.1 | -
ASPO5: L-aspartate oxidase | L-Aspartate + Fumarate -> H+ + Iminoaspartate + Succinate | cytosol | 1.5.99 | WP_026904230.1 | -
ASPO6: L-aspartate oxidase | L-Aspartate + O2 -> H+ + Hydrogen peroxide + Iminoaspartate | cytosol | 1.4.3.16 | WP_026904230.1 | -
BTS2: Biotin synthase (ala-L producing) | L-Cysteine + Dethiobiotin -> L-Alanine + Biotin + 2 H+ | cytosol | - | WP_081659285.1 | -
BTS4: Biotin synthase | S-Adenosyl-L-methionine + Dethiobiotin + Sulfur -> Biotin + 5'-Deoxyadenosine + H+ + L-Methionine | cytosol | 2.8.1.6 | WP_081659285.1 | -
CPMPS: Cyclic pyranopterin monophosphate synthase | GTP + H2O -> Cyclic pyranopterin monophosphate + Diphosphate | cytosol | 4.1.99.18 | WP_026903440.1 and WP_026903450.1 | -
DB4PS: 3,4-Dihydroxy-2-butanone-4-phosphate synthase | D-Ribulose 5-phosphate -> 3,4-dihydroxy-2-butanone 4-phosphate + Formate + H+ | cytosol | 4.1.99.12 | WP_026903692.1 | -
RBFSa: Riboflavin synthase | 4-(1-D-Ribitylamino)-5-aminouracil + 3,4-dihydroxy-2-butanone 4-phosphate -> 6,7-Dimethyl-8-(1-D-ribityl)lumazine + 2 H2O + Phosphate | cytosol | 2.5.1.78 | WP_026903021.1 or WP_026904371.1 | -
RBFSb: Riboflavin synthase | 2 6,7-Dimethyl-8-(1-D-ribityl)lumazine -> 4-(1-D-Ribitylamino)-5-aminouracil + Riboflavin | cytosol | 2.5.1.9 | WP_026903021.1 or WP_026904371.1 | -
FLVR: Flavin reductase | H+ + Nicotinamide adenine dinucleotide phosphate - reduced + Riboflavin -> Nicotinamide adenine dinucleotide phosphate + Reduced riboflavin | cytosol | 1.5.1.41 | WP_026904513.1 | -
RBFK: Riboflavin kinase | ATP + Riboflavin -> ADP + FMN + H+ | cytosol | 2.7.1.26 | WP_026904453.1 | -
FMNAT: FMN adenylyltransferase | ATP + FMN + H+ -> Flavin adenine dinucleotide oxidized + Diphosphate | cytosol | 2.7.7.2 | WP_026904453.1 | -
FMNRx: FMN reductase | FMN + H+ + Nicotinamide adenine dinucleotide - reduced -> Reduced FMN + Nicotinamide adenine dinucleotide | cytosol | 1.5.1.42 | WP_026902645.1 | -
DMPPS: 1-hydroxy-2-methyl-2-(E)-butenyl 4-diphosphate reductase (dmpp) | H+ + 1-hydroxy-2-methyl-2-(E)-butenyl 4-diphosphate + Nicotinamide adenine dinucleotide - reduced -> Dimethylallyl diphosphate + H2O + Nicotinamide adenine dinucleotide | cytosol | 1.17.1.2 | WP_026902603.1 or WP_026903522.1 | -
DMATT: Dimethylallyltranstransferase | Dimethylallyl diphosphate + Isopentenyl diphosphate -> Geranyl diphosphate + Diphosphate | cytosol | 2.5.1.1 | WP_026903499.1 or WP_026904877.1 | -
GRTT: Geranyltranstransferase | Geranyl diphosphate + Isopentenyl diphosphate -> Farnesyl diphosphate + Diphosphate | cytosol | 2.5.1.10 | WP_026903499.1 or WP_026904877.1 | -
OCTDPS: Octaprenyl pyrophosphate synthase | Farnesyl diphosphate + 5 Isopentenyl diphosphate -> All-trans-Octaprenyl diphosphate + 5 Diphosphate | cytosol | 2.5.1.90 | WP_026903499.1 | -
DHNAOT4: 1,4-dihydroxy-2-naphthoate octaprenyltransferase | 1,4-Dihydroxy-2-naphthoate + H+ + All-trans-Octaprenyl diphosphate -> 2-Demethylmenaquinol 8 + CO2 + Diphosphate | cytosol | 2.5.1.74 | WP_026903955.1 and WP_026904925.1 | -
AMMQLT8: S-adenosylmethione:2-demthylmenaquinole methyltransferase (menaquinone 8) | 2-Demethylmenaquinol 8 + S-Adenosyl-L-methionine -> S-Adenosyl-L-homocysteine + H+ + Menaquinol 8 | cytosol | 2.1.1.163 | WP_026903953.1 | -
UDCPDPS: Undecaprenyl diphosphate synthase | Farnesyl diphosphate + 8 Isopentenyl diphosphate -> 8 Diphosphate + Undecaprenyl diphosphate | cytosol | 2.5.1, 2.5.1.31, 2.5.1. | WP_026903945.1 | -
E4PD: Erythrose 4-phosphate dehydrogenase | D-Erythrose 4-phosphate + H2O + Nicotinamide adenine dinucleotide <-> 4-Phospho-D-erythronate + 2 H+ + Nicotinamide adenine dinucleotide - reduced | cytosol | 1.2.1.72 | WP_026902879.1 or WP_026903012.1 | -
PERD: Erythronate 4-phosphate (4per) dehydrogenase | 4-Phospho-D-erythronate + Nicotinamide adenine dinucleotide <-> H+ + Nicotinamide adenine dinucleotide - reduced + 2-Oxo-3-hydroxy-4-phosphobutanoate | cytosol | 1.1.1.290 | WP_026905228.1 | -
GDPDPK: GDP diphosphokinase | ATP + GDP -> AMP + H+ + Guanosine 3',5'-bis(diphosphate) | cytosol | 2.7.6.5 | WP_026902588.1 | -
PPGPPDP: Guanosine-3',5'-bis(diphosphate) 3'-diphosphatase | H2O + Guanosine 3',5'-bis(diphosphate) -> GDP + Diphosphate | cytosol | 3.1.7.2 | WP_026902572.1 | -
GTHOr: Glutathione oxidoreductase | Oxidized glutathione + H+ + Nicotinamide adenine dinucleotide phosphate - reduced <-> 2 Reduced glutathione + Nicotinamide adenine dinucleotide phosphate | cytosol | 1.8.1.7 | - | -
FALGTHLs: Formaldehyde glutathione ligase (spontaneous) | Formaldehyde + Reduced glutathione <-> Hydroxymethylglutathione | cytosol | 4.4.1.22 | none (spontaneous) | -
FALDH2: Formaldehyde dehydrogenase | Hydroxymethylglutathione + Nicotinamide adenine dinucleotide <-> S-Formylglutathione + H+ + Nicotinamide adenine dinucleotide - reduced | cytosol | 1.1.1, 1.1.1.284 | - | -
SFGTHi: S-Formylglutathione hydralase | S-Formylglutathione + H2O -> Formate + Reduced glutathione + H+ | cytosol | 3.1.2.12 | WP_081659304.1 | -
GTPCI: GTP cyclohydrolase I | GTP + H2O -> 2-Amino-4-hydroxy-6-(erythro-1,2,3-trihydroxypropyl)dihydropteridine triphosphate + Formate + H+ | cytosol | 3.5.4.16 | WP_026903901.1 or WP_051291138.1 | -
DNTPPA: Dihydroneopterin triphosphate pyrophosphatase | 2-Amino-4-hydroxy-6-(erythro-1,2,3-trihydroxypropyl)dihydropteridine triphosphate + H2O -> Dihydroneopterin monophosphate + H+ + Diphosphate | cytosol | 3.6.1.67 | WP_026903224.1 or WP_026903683.1 or WP_026904937.1 | -
DNMPPA: Dihydroneopterin monophosphate dephosphorylase | Dihydroneopterin monophosphate + H2O -> Dihydroneopterin + Phosphate | cytosol | 3.6.1.- | WP_026903224.1 or WP_026904937.1 | -
DHNPA2r: Dihydroneopterin aldolase reversible | Dihydroneopterin <-> 6-hydroxymethyl dihydropterin + Glycolaldehyde | cytosol | 4.1.2.25 | WP_026903537.1 | -
HPPK2: 6-hydroxymethyl-dihydropterin pyrophosphokinase | 6-hydroxymethyl dihydropterin + ATP -> 6-hydroxymethyl-dihydropterin pyrophosphate + AMP + H+ | cytosol | 2.7.6.3 | WP_026902511.1 | -
GTPCII2: GTP cyclohydrolase II (25drapp) | GTP + 3 H2O -> 2,5-Diamino-6-(ribosylamino)-4-(3H)-pyrimidinone 5'-phosphate + Formate + 2 H+ + Diphosphate | cytosol | 3.5.4.25 | WP_026903692.1 | -
DHPPDA2: Diaminohydroxyphosphoribosylaminopryrimidine deaminase (25drapp) | 2,5-Diamino-6-(ribosylamino)-4-(3H)-pyrimidinone 5'-phosphate + H+ + H2O -> 5-Amino-6-(5'-phosphoribosylamino)uracil + Ammonium | cytosol | 3.5.4.26 | WP_026904816.1 | -
APRAUR: 5-amino-6-(5-phosphoribosylamino)uracil reductase | 5-Amino-6-(5'-phosphoribosylamino)uracil + H+ + Nicotinamide adenine dinucleotide phosphate - reduced -> 5-Amino-6-(5'-phosphoribitylamino)uracil + Nicotinamide adenine dinucleotide phosphate | cytosol | 1.1.1.193 | WP_026904816.1 or (WP_026903021.1 and WP_026904371.1) | -
PMDPHT: Pyrimidine phosphatase | 5-Amino-6-(5'-phosphoribitylamino)uracil + H2O -> 4-(1-D-Ribitylamino)-5-aminouracil + Phosphate | cytosol | 3.1.3.- | WP_026903021.1 and WP_026904371.1 | -
GTPDPK: GTP diphosphokinase | ATP + GTP -> AMP + Guanosine 3'-diphosphate 5'-triphosphate + H+ | cytosol | 2.7.6.5 | WP_026902588.1 | -
GDPTPDP: Guanosine 3'-diphosphate 5'-triphosphate 3'-diphosphatase | Guanosine 3'-diphosphate 5'-triphosphate + H2O -> GTP + Diphosphate | cytosol | 3.1.7.2 | WP_026902572.1 | -
GTPDPDP: Guanosine-5'-triphosphate,3'-diphosphate diphosphatase | Guanosine 3'-diphosphate 5'-triphosphate + H2O -> H+ + Phosphate + Guanosine 3',5'-bis(diphosphate) | cytosol | 3.6.1.40 | WP_026902485.1 | -
HMPK1: Hydroxymethylpyrimidine kinase (ATP) | 4-Amino-5-hydroxymethyl-2-methylpyrimidine + ATP -> 4-Amino-2-methyl-5-phosphomethylpyrimidine + ADP + H+ | cytosol | 2.7.1.49 | WP_036692027.1 | -
IPDPS: 1-hydroxy-2-methyl-2-(E)-butenyl 4-diphosphate reductase (ipdp) | H+ + 1-hydroxy-2-methyl-2-(E)-butenyl 4-diphosphate + Nicotinamide adenine dinucleotide - reduced -> H2O + Isopentenyl diphosphate + Nicotinamide adenine dinucleotide | cytosol | 1.17.1.2 | WP_026902603.1 or WP_026903522.1 | -
LIPOCT: Lipoyl(octanoyl) transferase | H+ + Octanoyl-ACP (n-C8:0ACP) -> Acyl carrier protein + Octanoate (protein bound) | cytosol | - | WP_026904591.1 | -
MOHMT: 3-methyl-2-oxobutanoate hydroxymethyltransferase | 3-Methyl-2-oxobutanoate + H2O + 5,10-Methylenetetrahydrofolate -> 2-Dehydropantoate + 5,6,7,8-Tetrahydrofolate | cytosol | 2.1.2.11 | WP_026903816.1 | -
DPR: 2-dehydropantoate 2-reductase | 2-Dehydropantoate + H+ + Nicotinamide adenine dinucleotide phosphate - reduced -> Nicotinamide adenine dinucleotide phosphate + (R)-Pantoate | cytosol | 1.1.1.169 | WP_026903844.1 | -
NADDP: NAD diphosphatase | H2O + Nicotinamide adenine dinucleotide -> AMP + 2 H+ + NMN | cytosol | 3.6.1.9 | WP_026904272.1 | -
NMNAT: Nicotinamide-nucleotide adenylyltransferase | ATP + H+ + NMN -> Nicotinamide adenine dinucleotide + Diphosphate | cytosol | 2.7.7.18 | WP_026902796.1 or WP_026905292.1 | -
NADK: NAD kinase | ATP + Nicotinamide adenine dinucleotide -> ADP + H+ + Nicotinamide adenine dinucleotide phosphate | cytosol | 2.7.1.23 | WP_026903947.1 | -
NADS1: NAD synthase (nh3) | ATP + Deamino-NAD+ + Ammonium -> AMP + H+ + Nicotinamide adenine dinucleotide + Diphosphate | cytosol | 6.3.1.5 | WP_026905014.1 | -
PPCDC: Phosphopantothenoylcysteine decarboxylase | N-((R)-4-Phosphopantothenoyl)-L-cysteine + H+ -> CO2 + Pantetheine 4'-phosphate | cytosol | 4.1.1.36 | WP_036692615.1 | -
PTPATi: Pantetheine-phosphate adenylyltransferase | ATP + H+ + Pantetheine 4'-phosphate -> Dephospho-CoA + Diphosphate | cytosol | 2.7.7.3 | WP_026904699.1 | -
DPCOAK: Dephospho-CoA kinase | ATP + Dephospho-CoA -> ADP + Coenzyme A + H+ | cytosol | 2.7.1.24 | WP_026904793.1 | -
PYDXK: Pyridoxal kinase | ATP + Pyridoxal -> ADP + H+ + Pyridoxal 5'-phosphate | cytosol | 2.7.1.35 | - | -
RNMK: Ribosylnicotinamide kinase | ATP + N Ribosylnicotinamide C11H15N2O5 -> ADP + H+ + NMN | cytosol | 2.7.1.22 | WP_026902796.1 or WP_081659181.1 | -
TYRL: Tyrosine lyase | S-Adenosyl-L-methionine + Nicotinamide adenine dinucleotide phosphate - reduced + L-Tyrosine -> P-Cresol + 5'-Deoxyadenosine + Dehydroglycine + H+ + L-Methionine + Nicotinamide adenine dinucleotide phosphate | cytosol | 4.1.99.19 | WP_026903370.1 | -